Organism: Thellungiella parvula
Source: TparvulaCyc enzyme list, placed on PMN pathways by enzyme name (computationally predicted pathway/genome database)

Steps:
1. L-serine <=> D-serine (EC 5.1.1.10, 5.1.1.18)
   enzyme: serine racemase, encoded by TP6G05900
2. D-serine => 2-aminoprop-2-enoate + H2O
   enzyme: D-serine ammonia-lyase (pyruvate-forming), encoded by TP6G05900
3. 2-aminoprop-2-enoate => 2-iminopropanoate (spontaneous)
4. 2-iminopropanoate + H2O => pyruvate + ammonium (EC 3.5.99.10; spontaneous)
   enzyme: 2-iminopropanoate deaminase, encoded by TP3G18400

Genes (2): TP6G05900, TP3G18400

This is the pathway D-serine metabolism

Identifier: PWY-6196
Synonyms: serine racemization; D serine biosynthesis
Pathway class: D-Amino Acid Degradation; Other Amino Acid Biosynthesis
Sub-pathways: D-serine degradation
Linked pathways: L-serine -> L-serine biosynthesis I
Evidence in the reference record: experimental
References: PMID 19249065

Summary (from the reference record of this pathway):
D-Amino acids are synthesized by amino acid racemases that catalyze the racemization of L- and D-amino acids, and a number of the enzymes such as alanine, aspartate, glutamate, serine, and phenylalanine racemase have been isolated and their genes cloned from microorganisms. Serine racemase is a unique enzyme discovered in eukaryotes, which requires pyridoxal 5-phosphate (PLP) as a coenzyme [PMID 19249065]. In plants, a number of D-amino acids such as D-alanine, D-aspartate, and D-glutamate were detected in pea seedlings barley grain, blossoms of hops and tobacco leaves.
